Sucrose metabolism in Agrilactobacillus composti DSM 18527 = JCM 14202

Class: Glycan biosynthesis. Proteins placed by automatic annotation (unreviewed entries).

Other members. Genes: FC83_GL001099 (X0PQZ9), FC83_GL002777 (A0A0R1Y1F0)
